L-lysine biosynthesis via DAP pathway in Lutibacter maritimus

Class: Amino-acid biosynthesis. Proteins placed by automatic annotation (unreviewed entries).

Sub-pathway: (S)-tetrahydrodipicolinate from L-aspartate
Step 1 of 4: aspartate kinase (EC 2.7.2.4). Genes: SAMN04488006_0945 (A0A1I6PE18), SAMN04488006_1328 (A0A1I6PSP4)
  L-aspartate + ATP = 4-phospho-L-aspartate + ADP [RHEA:23776]
Step 1 of 4: aspartate kinase (EC 2.7.2.4); homoserine dehydrogenase (EC 1.1.1.3). Genes: SAMN04488006_0763 (A0A1I6P000), SAMN04488006_1959 (A0A1I6QP33)
  L-aspartate + ATP = 4-phospho-L-aspartate + ADP [RHEA:23776]
  L-homoserine + NAD(+) = L-aspartate 4-semialdehyde + NADH + H(+) [RHEA:15757]
  L-homoserine + NADP(+) = L-aspartate 4-semialdehyde + NADPH + H(+) [RHEA:15761]
Step 2 of 4: aspartate-semialdehyde dehydrogenase (EC 1.2.1.11). Genes: asd (SAMN04488006_1112, A0A1I6PKC0)
  L-aspartate 4-semialdehyde + phosphate + NADP(+) = 4-phospho-L-aspartate + NADPH + H(+) [RHEA:24284]
Step 3 of 4: 4-hydroxy-tetrahydrodipicolinate synthase (EC 4.3.3.7). Genes: dapA (SAMN04488006_2979, A0A1I6SEV3)
  L-aspartate 4-semialdehyde + pyruvate = (2S,4S)-4-hydroxy-2,3,4,5-tetrahydrodipicolinate + H2O + H(+) [RHEA:34171]
Step 4 of 4: 4-hydroxy-tetrahydrodipicolinate reductase (EC 1.17.1.8). Genes: dapB (SAMN04488006_2695, A0A1I6S014)
  (S)-2,3,4,5-tetrahydrodipicolinate + NAD(+) + H2O = (2S,4S)-4-hydroxy-2,3,4,5-tetrahydrodipicolinate + NADH + H(+) [RHEA:35323]
  (S)-2,3,4,5-tetrahydrodipicolinate + NADP(+) + H2O = (2S,4S)-4-hydroxy-2,3,4,5-tetrahydrodipicolinate + NADPH + H(+) [RHEA:35331]

Sub-pathway: DL-2,6-diaminopimelate from LL-2,6-diaminopimelate
Step 1 of 1: diaminopimelate epimerase (EC 5.1.1.7). Genes: dapF (SAMN04488006_2955, A0A1I6SDZ1)
  (2S,6S)-2,6-diaminopimelate = meso-2,6-diaminopimelate [RHEA:15393]

Sub-pathway: L-lysine from DL-2,6-diaminopimelate
Step 1 of 1: diaminopimelate decarboxylase (EC 4.1.1.20). Genes: lysA (SAMN04488006_0764, A0A1I6P003)
  meso-2,6-diaminopimelate + H(+) = L-lysine + CO2 [RHEA:15101]
